Organism: Amphiprion ocellaris. Proteins placed by automatic annotation (unreviewed entries).

Sub-pathway: phosphatidylglycerol from CDP-diacylglycerol
Step 1 of 2: CDP-diacylglycerol--glycerol-3-phosphate 1-phosphatidyltransferase (EC 2.7.8.5). Genes: PGS1 (A0A3Q1BS88)
  a CDP-1,2-diacyl-sn-glycerol + sn-glycerol 3-phosphate = a 1,2-diacyl-sn-glycero-3-phospho-(1'-sn-glycero-3'-phosphate) + CMP + H(+) [RHEA:12593]

Pathway: phosphatidylglycerol biosynthesis (phospholipid metabolism) in Amphiprion ocellaris.
